Organism: Pseudacidovorax intermedius. Proteins placed by automatic annotation (unreviewed entries).

Other members. Genes: DFR41_106216 (A0A370FDC2), DFR41_106180 (A0A370FER8), DFR41_106217 (A0A370FFN4)

Pathway: Fe-Mo cofactor biosynthesis (cofactor biosynthesis) in Pseudacidovorax intermedius.
